Pentose phosphate pathway in Hymenobacter coccineus

Class: Carbohydrate degradation. Proteins placed by automatic annotation (unreviewed entries).

Sub-pathway: D-ribose 5-phosphate from D-ribulose 5-phosphate (non-oxidative stage)
Step 1 of 1: ribose-5-phosphate isomerase (EC 5.3.1.6). Genes: rpiA (BEN49_11950, A0A1G1SZB5)
  aldehydo-D-ribose 5-phosphate = D-ribulose 5-phosphate [RHEA:14657]

Sub-pathway: D-glyceraldehyde 3-phosphate and beta-D-fructose 6-phosphate from D-ribose 5-phosphate and D-xylulose 5-phosphate (non-oxidative stage)
Step 2 of 3: transaldolase (EC 2.2.1.2). Genes: tal (BEN49_13335, A0A1G1SW19), tal (BEN49_06250, A0A1G1TIG2), tal (BEN49_05725, A0A1G1TJD8)
  D-sedoheptulose 7-phosphate + D-glyceraldehyde 3-phosphate = D-erythrose 4-phosphate + beta-D-fructose 6-phosphate [RHEA:17053]

Sub-pathway: D-ribulose 5-phosphate from D-glucose 6-phosphate (oxidative stage)
Step 1 of 3: glucose-6-phosphate dehydrogenase (NADP(+)) (EC 1.1.1.49); glucose-6-phosphate dehydrogenase [NAD(P)(+)] (EC 1.1.1.363). Genes: zwf (BEN49_11940, A0A1G1SZ96)
  D-glucose 6-phosphate + NADP(+) = 6-phospho-D-glucono-1,5-lactone + NADPH + H(+) [RHEA:15841]
Step 2 of 3: 6-phosphogluconolactonase (EC 3.1.1.31). Genes: pgl (BEN49_11945, A0A1G1SZB6)
  6-phospho-D-glucono-1,5-lactone + H2O = 6-phospho-D-gluconate + H(+) [RHEA:12556]
